Organism: Molossus molossus. Proteins placed by automatic annotation (unreviewed entries).

Member: Delta(14)-sterol reductase (EC 1.3.1.70). Genes: HJG59_007579 (A0A7J8BNF3)
  4,4-dimethyl-5alpha-cholesta-8,24-dien-3beta-ol + NADP(+) = 4,4-dimethyl-5alpha-cholesta-8,14,24-trien-3beta-ol + NADPH + H(+) [RHEA:18561]
  5alpha-cholest-8,14-dien-3beta-ol + NADPH + H(+) = 5alpha-cholest-8-en-3beta-ol + NADP(+) [RHEA:46456]
  4,4-dimethyl-8,14-cholestadien-3beta-ol + NADPH + H(+) = 4,4-dimethyl-5alpha-cholest-8-en-3beta-ol + NADP(+) [RHEA:46812]
Member: Delta(14)-sterol reductase (EC 1.3.1.70). Genes: HJG59_007579 (A0A7J8BMS0), HJG59_018229 (A0A7J8EUL8)
  4,4-dimethyl-5alpha-cholesta-8,24-dien-3beta-ol + NADP(+) = 4,4-dimethyl-5alpha-cholesta-8,14,24-trien-3beta-ol + NADPH + H(+) [RHEA:18561]
  4,4-dimethyl-8,14-cholestadien-3beta-ol + NADPH + H(+) = 4,4-dimethyl-5alpha-cholest-8-en-3beta-ol + NADP(+) [RHEA:46812]
  5alpha-cholest-8,14-dien-3beta-ol + NADPH + H(+) = 5alpha-cholest-8-en-3beta-ol + NADP(+) [RHEA:46456]
Member: diphosphomevalonate decarboxylase (EC 4.1.1.33). Genes: HJG59_012641 (A0A7J8C9E9)
  (R)-5-diphosphomevalonate + ATP = isopentenyl diphosphate + ADP + CO2 + phosphate [RHEA:23732]
Member: 7-dehydrocholesterol reductase (EC 1.3.1.21); cholesterol-5,6-oxide hydrolase (EC 3.3.2.11). Genes: HJG59_003856 (A0A7J8BHX7)
  cholesterol + NADP(+) = 7-dehydrocholesterol + NADPH + H(+) [RHEA:23984]
  7-dehydrodesmosterol + NADPH + H(+) = desmosterol + NADP(+) [RHEA:46740]
  5,6alpha-epoxy-5alpha-cholestan-3beta-ol + H2O = 5alpha-cholestane-3beta,5,6beta-triol [RHEA:11964]
  5,6beta-epoxy-5beta-cholestan-3beta-ol + H2O = 5alpha-cholestane-3beta,5,6beta-triol [RHEA:15113]
Member: Delta(14)-sterol reductase (EC 1.3.1.70). Genes: HJG59_018229 (A0A7J8EV84)
  4,4-dimethyl-8,14-cholestadien-3beta-ol + NADPH + H(+) = 4,4-dimethyl-5alpha-cholest-8-en-3beta-ol + NADP(+) [RHEA:46812]
  4,4-dimethyl-5alpha-cholesta-8,24-dien-3beta-ol + NADP(+) = 4,4-dimethyl-5alpha-cholesta-8,14,24-trien-3beta-ol + NADPH + H(+) [RHEA:18561]
  5alpha-cholest-8,14-dien-3beta-ol + NADPH + H(+) = 5alpha-cholest-8-en-3beta-ol + NADP(+) [RHEA:46456]
Member: Delta(14)-sterol reductase (EC 1.3.1.70). Genes: HJG59_018229 (A0A7J8EV11)
  4,4-dimethyl-8,14-cholestadien-3beta-ol + NADPH + H(+) = 4,4-dimethyl-5alpha-cholest-8-en-3beta-ol + NADP(+) [RHEA:46812]
  5alpha-cholest-8,14-dien-3beta-ol + NADPH + H(+) = 5alpha-cholest-8-en-3beta-ol + NADP(+) [RHEA:46456]
  4,4-dimethyl-5alpha-cholesta-8,24-dien-3beta-ol + NADP(+) = 4,4-dimethyl-5alpha-cholesta-8,14,24-trien-3beta-ol + NADPH + H(+) [RHEA:18561]

Pathway: cholesterol biosynthesis (steroid biosynthesis) in Molossus molossus.
